Organism: Cucumis sativus
Source: MapMan bin assignment (MapMan store resource 536)

Genes assigned to this bin (3):
- csav3_3g032150
- csav3_4g024250
- csav3_7g031060

MapMan bin: Nutrient uptake > transition metal homeostasis > transport > ferric-citrate complex transporter (FRD)
Identifier: 25.4.4.1
Parent bin: Nutrient uptake > transition metal homeostasis > transport
